Pathway: Quorum sensing - Nitratireductor mangrovi
KEGG pathway niy02024
Organism: Nitratireductor mangrovi (Prokaryotes > Bacteria > Alphaproteobacteria > Nitratireductor)
Projected from a reference pathway through KEGG orthologs, so not all of it need apply to this organism.
Class: Cellular Processes > Cellular community - prokaryotes

Quorum sensing (QS) is a regulatory system that allows bacteria to share information about cell density and adjust gene expression accordingly. All QS bacteria produce and release chemical signal molecules called autoinducers (AIs) that increase in concentration as a function of cell density. The most commonly studied AIs belong to one of the following three categories: acylated homoserine lactones, also referred to as AI-1, used by Gram-negative bacteria; peptide signals, used by Gram-positive bacteria; and AI-2, used by both Gram-negative and Gram-positive bacteria. QS can be divided into at least 4 steps: production of AIs by the bacterial cell; release of AIs, either actively or passively, into the surrounding environment; recognition of AIs by specific receptors; and leading to changes in gene regulation once they exceed a threshold concentration. The processes controlled by QS include virulence, competence, conjugation, antibiotic production, motility, sporulation, and biofilm formation.

[Interactions and regulation (reference wiring, genes placed by orthology)]
FQ775_07800 [bjaI] is linked to FQ775_07795 [bjaR1] via N-(4-Coumaroyl)-L-homoserine lactone.
FQ775_07795 [bjaR1] induces expression of FQ775_07800 [bjaI].
FQ775_00630 [crp]/FQ775_13860 [crp] induces expression of FQ775_15100 [zur]/FQ775_16665 [zur].

[Genes]
hfq (FQ775_19770): RNA chaperone Hfq [K03666]
FQ775_17080: 3-deoxy-7-phosphoheptulonate synthase class II [K01626; EC 2.5.1.54]
FQ775_22860: PhzF family phenazine biosynthesis protein [K06998; EC 5.3.3.17]
FQ775_07800: GNAT family N-acetyltransferase [K18096; EC 2.3.1.228, 2.3.1.229, 2.3.1.-]
FQ775_07795: LuxR family transcriptional regulator [K18098]
FQ775_00735: ABC transporter substrate-binding protein [K02055]
FQ775_01545: extracellular solute-binding protein [K02055]
FQ775_08360: ABC transporter substrate-binding protein [K02055]
FQ775_10150: ABC transporter substrate-binding protein [K02055]
FQ775_10990: ABC transporter substrate-binding protein [K02055]
FQ775_00720: ABC transporter permease [K02053]
FQ775_01530: ABC transporter permease [K02053]
FQ775_08345: ABC transporter permease [K02053]
FQ775_10160: ABC transporter permease [K02053]
FQ775_11000: ABC transporter permease [K02053]
FQ775_00725: ABC transporter permease [K02054]
FQ775_01535: ABC transporter permease [K02054]
FQ775_08350: ABC transporter permease [K02054]
FQ775_10155: ABC transporter permease [K02054]
FQ775_10995: ABC transporter permease [K02054]
FQ775_00730: ABC transporter ATP-binding protein [K02052]
FQ775_01540: ABC transporter ATP-binding protein [K02052]
FQ775_08355: ABC transporter ATP-binding protein [K02052]
FQ775_10145: ABC transporter ATP-binding protein [K02052]
FQ775_11005: ABC transporter ATP-binding protein [K02052]
FQ775_03695: ABC transporter substrate-binding protein [K01999]
FQ775_04600: ABC transporter substrate-binding protein [K01999]
FQ775_05355: ABC transporter substrate-binding protein [K01999]
FQ775_07210: ABC transporter substrate-binding protein [K01999]
FQ775_08095: ABC transporter substrate-binding protein [K01999]
FQ775_08130: ABC transporter substrate-binding protein [K01999]
FQ775_08235: ABC transporter substrate-binding protein [K01999]
FQ775_09330: ABC transporter substrate-binding protein [K01999]
FQ775_09695: amino acid ABC transporter substrate-binding protein [K01999]
FQ775_10905: ABC transporter substrate-binding protein [K01999]
FQ775_10960: ABC transporter substrate-binding protein [K01999]
FQ775_11210: ABC transporter substrate-binding protein [K01999]
FQ775_13500: ABC transporter substrate-binding protein [K01999]
FQ775_13555: amino acid ABC transporter substrate-binding protein [K01999]
FQ775_13835: ABC transporter substrate-binding protein [K01999]
FQ775_16260: branched-chain amino acid ABC transporter substrate-binding protein [K01999]
FQ775_18755: ABC transporter substrate-binding protein [K01999]
FQ775_19055: ABC transporter substrate-binding protein [K01999]
FQ775_19745: ABC transporter substrate-binding protein [K01999]
FQ775_23525: ABC transporter substrate-binding protein [K01999]
FQ775_04605: branched-chain amino acid ABC transporter permease [K01997]
FQ775_05335: branched-chain amino acid ABC transporter permease [K01997]
FQ775_07195: branched-chain amino acid ABC transporter permease [K01997]
FQ775_08085: branched-chain amino acid ABC transporter permease [K01997]
FQ775_08120: branched-chain amino acid ABC transporter permease [K01997]
FQ775_08255: branched-chain amino acid ABC transporter permease [K01997]
FQ775_09320: branched-chain amino acid ABC transporter permease [K01997]
FQ775_09700: branched-chain amino acid ABC transporter permease [K01997]
FQ775_10910: branched-chain amino acid ABC transporter permease [K01997]
FQ775_10950: branched-chain amino acid ABC transporter permease [K01997]
FQ775_11205: branched-chain amino acid ABC transporter permease [K01997]
FQ775_13515: branched-chain amino acid ABC transporter permease [K01997]
FQ775_13550: branched-chain amino acid ABC transporter permease [K01997]
FQ775_13845: branched-chain amino acid ABC transporter permease [K01997]
FQ775_16235: branched-chain amino acid ABC transporter permease LivH [K01997]
FQ775_18760: branched-chain amino acid ABC transporter permease [K01997]
FQ775_19035: branched-chain amino acid ABC transporter permease [K01997]
FQ775_19740: branched-chain amino acid ABC transporter permease [K01997]
FQ775_23550: branched-chain amino acid ABC transporter permease [K01997]
FQ775_04610: branched-chain amino acid ABC transporter permease [K01998]
FQ775_05330: branched-chain amino acid ABC transporter permease [K01998]
FQ775_07190: branched-chain amino acid ABC transporter permease [K01998]
FQ775_08080: branched-chain amino acid ABC transporter ATP-binding protein/permease [K01995, K01998]
FQ775_08125: branched-chain amino acid ABC transporter permease [K01998]
FQ775_08250: branched-chain amino acid ABC transporter permease [K01998]
FQ775_09325: branched-chain amino acid ABC transporter permease [K01998]
FQ775_09705: branched-chain amino acid ABC transporter permease [K01998]
FQ775_10915: branched-chain amino acid ABC transporter permease [K01998]
FQ775_10955: branched-chain amino acid ABC transporter permease [K01998]
FQ775_13520: branched-chain amino acid ABC transporter permease [K01998]
FQ775_13545: branched-chain amino acid ABC transporter ATP-binding protein/permease [K01995, K01998]
FQ775_13840: branched-chain amino acid ABC transporter permease [K01998]
livM (FQ775_16240): high-affinity branched-chain amino acid ABC transporter permease LivM [K01998]
FQ775_18765: branched-chain amino acid ABC transporter permease [K01998]
FQ775_19040: branched-chain amino acid ABC transporter permease [K01995, K01998]
FQ775_19735: branched-chain amino acid ABC transporter permease [K01998]
FQ775_23545: branched-chain amino acid ABC transporter permease [K01998]
FQ775_04615: ABC transporter ATP-binding protein [K01995]
FQ775_05350: ABC transporter ATP-binding protein [K01995]
FQ775_07205: ABC transporter ATP-binding protein [K01995]
FQ775_08110: ABC transporter ATP-binding protein [K01995]
FQ775_08265: ABC transporter ATP-binding protein [K01995]
FQ775_09310: ABC transporter ATP-binding protein [K01995]
FQ775_09710: ABC transporter ATP-binding protein [K01995]
FQ775_10920: ABC transporter ATP-binding protein [K01995]
FQ775_10940: ABC transporter ATP-binding protein [K01995]
FQ775_11195: ABC transporter ATP-binding protein [K01995]
FQ775_13505: ABC transporter ATP-binding protein [K01995]
FQ775_13850: ABC transporter ATP-binding protein [K01995]
FQ775_16245: ATP-binding cassette domain-containing protein [K01995]
FQ775_18770: ABC transporter ATP-binding protein [K01995]
FQ775_19045: ABC transporter ATP-binding protein [K01995]
FQ775_19730: ABC transporter ATP-binding protein [K01995]
FQ775_23540: ABC transporter ATP-binding protein [K01995]
FQ775_04620: ABC transporter ATP-binding protein [K01996]
FQ775_05340: ABC transporter ATP-binding protein [K01996]
FQ775_07200: ABC transporter ATP-binding protein [K01996]
FQ775_08075: ABC transporter ATP-binding protein [K01996]
FQ775_08115: ABC transporter ATP-binding protein [K01996]
FQ775_08260: ABC transporter ATP-binding protein [K01996]
FQ775_09335: ABC transporter ATP-binding protein [K01996]
FQ775_10925: ABC transporter ATP-binding protein [K01996]
FQ775_10945: ABC transporter ATP-binding protein [K01996]
FQ775_11190: ABC transporter ATP-binding protein [K01996]
FQ775_13510: ABC transporter ATP-binding protein [K01996]
FQ775_13540: ATP-binding cassette domain-containing protein [K01996]
FQ775_13830: ABC transporter ATP-binding protein [K01996]
FQ775_16250: ABC transporter ATP-binding protein [K01996]
FQ775_18775: ABC transporter ATP-binding protein [K01996]
FQ775_19050: ATP-binding cassette domain-containing protein [K01996]
FQ775_19725: ABC transporter ATP-binding protein [K01996]
FQ775_23535: ABC transporter ATP-binding protein [K01996]
FQ775_12695: PKD domain-containing protein [K20276]
FQ775_00565: long-chain-fatty-acid--CoA ligase [K01897; EC 6.2.1.3]
FQ775_01255: AMP-binding protein [K01897; EC 6.2.1.3]
FQ775_09315: long-chain fatty acid--CoA ligase [K01897; EC 6.2.1.3]
FQ775_13855: long-chain fatty acid--CoA ligase [K01897; EC 6.2.1.3]
FQ775_23530: long-chain fatty acid--CoA ligase [K01897; EC 6.2.1.3]
FQ775_00630: Crp/Fnr family transcriptional regulator [K10914]
FQ775_13860: Crp/Fnr family transcriptional regulator [K10914]
FQ775_15100: transcriptional repressor [K09823]
FQ775_16665: transcriptional repressor [K09823]
ribD (FQ775_11315): bifunctional diaminohydroxyphosphoribosylaminopyrimidine deaminase/5-amino-6-(5-phosphoribosylamino)uracil reductase RibD [K11752; EC 3.5.4.26, 1.1.1.193]
FQ775_00875: ABC transporter substrate-binding protein [K02035]
FQ775_00910: ABC transporter substrate-binding protein [K02035]
FQ775_02875: ABC transporter substrate-binding protein [K02035]
FQ775_04010: hypothetical protein [K02035]
FQ775_04740: hypothetical protein [K02035]
FQ775_07935: twin-arginine translocation pathway signal protein [K02035]
FQ775_08050: ABC transporter substrate-binding protein [K02035]
FQ775_08155: ABC transporter substrate-binding protein [K02035]
FQ775_14085: ABC transporter substrate-binding protein [K02035]
FQ775_18990: ABC transporter substrate-binding protein [K02035]
FQ775_19620: ABC transporter substrate-binding protein [K02035]
FQ775_21170: ABC transporter substrate-binding protein [K02035]
FQ775_21955: ABC transporter substrate-binding protein [K02035]
FQ775_22435: ABC transporter substrate-binding protein [K02035]
FQ775_00870: ABC transporter permease [K02033]
FQ775_00915: ABC transporter permease [K02033]
FQ775_02870: ABC transporter permease [K02033]
FQ775_03980: ABC transporter permease [K02033]
FQ775_04745: ABC transporter permease [K02033]
FQ775_07930: ABC transporter permease [K02033]
FQ775_08055: ABC transporter permease [K02033]
FQ775_14090: ABC transporter permease [K02033]
FQ775_18985: ABC transporter permease [K02033]
FQ775_21165: ABC transporter permease [K02033]
FQ775_21985: ABC transporter permease [K02033]
FQ775_22440: ABC transporter permease [K02033]
FQ775_00865: ABC transporter permease [K02034]
FQ775_00920: ABC transporter permease [K02034]
FQ775_02865: ABC transporter permease [K02034]
FQ775_03975: ABC transporter permease [K02034]
FQ775_04750: dipeptide/oligopeptide/nickel ABC transporter permease/ATP-binding protein [K02031, K02034]
FQ775_07925: ABC transporter permease [K02034]
FQ775_08060: dipeptide/oligopeptide/nickel ABC transporter permease/ATP-binding protein [K02031, K02034]
FQ775_14095: ABC transporter permease [K02034]
FQ775_18980: ABC transporter permease [K02034]
FQ775_21160: ABC transporter permease [K02034]
FQ775_21980: ABC transporter permease [K02034]
FQ775_22445: ABC transporter permease [K02034]
FQ775_00860: ABC transporter ATP-binding protein [K02031]
FQ775_00925: ABC transporter ATP-binding protein [K02031]
FQ775_02860: dipeptide ABC transporter ATP-binding protein [K02031, K02032]
FQ775_03990: ABC transporter ATP-binding protein [K02031]
FQ775_07920: ABC transporter ATP-binding protein [K02031]
FQ775_14100: ABC transporter ATP-binding protein [K02031, K02032]
FQ775_18975: ABC transporter ATP-binding protein [K02031, K02032]
FQ775_21175: ABC transporter ATP-binding protein [K02031, K02032]
FQ775_21975: ABC transporter ATP-binding protein [K02031, K02032]
FQ775_22450: ABC transporter ATP-binding protein [K02031, K02032]
FQ775_00855: ABC transporter ATP-binding protein [K02032]
FQ775_00930: ATP-binding cassette domain-containing protein [K02032]
FQ775_03985: ABC transporter ATP-binding protein [K02032]
FQ775_04755: ATP-binding cassette domain-containing protein [K02032]
FQ775_22355: tagatose 1,6-diphosphate aldolase [K01635; EC 4.1.2.40]
yidC (FQ775_12790): membrane protein insertase YidC [K03217]
FQ775_23160: trypsin-like serine protease [K01318; EC 3.4.21.19]
FQ775_01850: protein translocase subunit SecDF [K12257]
secE (FQ775_19270): preprotein translocase subunit SecE [K03073]
secG (FQ775_19920): preprotein translocase subunit SecG [K03075]
secY (FQ775_04135): preprotein translocase subunit SecY [K03076]
yajC (FQ775_01855): preprotein translocase subunit YajC [K03210]
secA (FQ775_05265): preprotein translocase subunit SecA [K03070; EC 7.4.2.8]
ftsY (FQ775_15710): signal recognition particle-docking protein FtsY [K03110]
secB (FQ775_16515): protein-export chaperone SecB [K03071]
ffh (FQ775_16290): signal recognition particle protein [K03106; EC 3.6.5.4]

[Compounds on the reference map, across all species]
Oxygen; Orthophosphate; Sulfate; Succinate semialdehyde; 4-Aminobutanoate; L-Noradrenaline; L-Adrenaline; L-Fucose; N-Butyryl-L-homoserine lactone; N-(3-Oxooctanoyl)homoserine lactone; N-Heptanoylhomoserine lactone; N-(3-Hydroxy-7-cis-tetradecenoyl)homoserine lactone; 2-Heptyl-3-hydroxy-quinolone; AI-2; 3',5'-Cyclic diGMP; CAI-1; N-Acyl-L-homoserine lactone; cis-11-Methyl-2-dodecenoic acid; 2-Heptyl-4(1H)-quinolone; N-(4-Coumaroyl)-L-homoserine lactone; (4S)-4-Hydroxy-5-phosphooxypentane-2,3-dione; N-(3-Hydroxybutanoyl)-L-homoserine lactone; N-Hexanoyl-L-homoserine lactone; N-(3-Oxohexanoyl)-L-homoserine lactone; N-Octanoyl-L-homoserine lactone; N-3-Hydroxyoctanoyl-L-homoserine lactone; N-3-Oxo-dodecanoyl-L-homoserine lactone; cis-2-Dodecenoic acid; AIP-1; CSP; CSP; Blp; SHP2; SHP3; cCF10; iCF10; cAD1; iAD1; ComX pheromone; PhrA pentapeptide; PhrC pentapeptide; PhrE pentapeptide; PhrF pentapeptide; PhrG pentapeptide; PhrH pentapeptide; PhrK pentapeptide; NprX peptide; PapR peptide; AIP-2; AIP-3; AIP-4; AgrD peptide; AgrD1 peptide; GBAP; R-THMF

[Related pathways]
Phenazine biosynthesis; Flagellar assembly
